Selenocysteinyl-tRNA(Sec) biosynthesis in Pseudomonas jilinensis

Class: Aminoacyl-tRNA biosynthesis. Proteins placed by automatic annotation (unreviewed entries).

Sub-pathway: L-seryl-tRNA(Sec) from L-serine and tRNA(Sec)
Step 1 of 1: serine--tRNA ligase (EC 6.1.1.11). Genes: serS (C2846_03240, A0A396S7K5)
  tRNA(Ser) + L-serine + ATP = L-seryl-tRNA(Ser) + AMP + diphosphate + H(+) [RHEA:12292]
  tRNA(Sec) + L-serine + ATP = L-seryl-tRNA(Sec) + AMP + diphosphate + H(+) [RHEA:42580]

Sub-pathway: selenocysteinyl-tRNA(Sec) from L-seryl-tRNA(Sec) (bacterial route)
Step 1 of 1: L-seryl-tRNA(Sec) selenium transferase (EC 2.9.1.1). Genes: selA (C2846_18205, A0A396RSJ2)
  L-seryl-tRNA(Sec) + selenophosphate + H(+) = L-selenocysteinyl-tRNA(Sec) + phosphate [RHEA:22728]
